Valine, leucine and isoleucine biosynthesis - Salvelinus sp. IW2-2015 (Arctic char)
KEGG pathway salp00290
Organism: Salvelinus sp. IW2-2015 (Arctic char) (Eukaryotes > Animals > Fishes > other Teleostei)
Projected from a reference pathway through KEGG orthologs, so not all of it need apply to this organism.
Class: Metabolism > Amino acid metabolism

[Reactions]
* 3-Methyl-2-oxobutanoic acid => L-Valine. L-Valine + 2-Oxoglutarate <=> 3-Methyl-2-oxobutanoic acid + L-Glutamate (R01214, EC 2.6.1.42). Catalysed by branched-chain amino acid aminotransferase: bcat2 (111980715), 111980716, 111981083, 111951300.
* (S)-3-Methyl-2-oxopentanoic acid => L-Isoleucine. L-Isoleucine + 2-Oxoglutarate <=> (S)-3-Methyl-2-oxopentanoic acid + L-Glutamate (R02199, EC 2.6.1.42). Catalysed by branched-chain amino acid aminotransferase: bcat2, 111980716, 111981083, 111951300.
* L-Threonine => 2-Oxobutanoate. L-Threonine <=> 2-Oxobutanoate + Ammonia (R00996, EC 4.3.1.19). Catalysed by threonine dehydratase: 111951755, 111977537; L-serine/L-threonine ammonia-lyase: 111974151, 111957459, sdsl (111968541).
* L-Leucine <=> 4-Methyl-2-oxopentanoate. L-Leucine + 2-Oxoglutarate <=> 4-Methyl-2-oxopentanoate + L-Glutamate (R01090, EC 2.6.1.42). Catalysed by branched-chain amino acid aminotransferase: bcat2, 111980716, 111981083, 111951300.

[Compounds on the reference map, across all species]
Pyruvate; Acetyl-CoA; 2-Oxobutanoate; L-Leucine; 3-Methyl-2-oxobutanoic acid; L-Valine; L-Threonine; 4-Methyl-2-oxopentanoate; L-Isoleucine; (S)-3-Methyl-2-oxopentanoic acid; 2-Methylmaleate; alpha-Isopropylmalate; (R)-2-Methylmalate; 2-Isopropylmaleate; 3-Hydroxy-3-methyl-2-oxobutanoic acid; (2S)-2-Isopropyl-3-oxosuccinate; (R)-2,3-Dihydroxy-3-methylbutanoate; (2R,3S)-3-Isopropylmalate; (S)-2-Aceto-2-hydroxybutanoate; (R)-2,3-Dihydroxy-3-methylpentanoate; (S)-2-Acetolactate; D-erythro-3-Methylmalate; (R)-3-Hydroxy-3-methyl-2-oxopentanoate

[Related pathways]
* Glycine, serine and threonine metabolism; Valine, leucine and isoleucine degradation; Pyruvate metabolism
